DUMP biosynthesis in Arcticibacter svalbardensis MN12-7

Class: Pyrimidine metabolism. Proteins placed by automatic annotation (unreviewed entries).

Sub-pathway: dUMP from dCTP (dUTP route)
Step 2 of 2: dUTP diphosphatase (EC 3.6.1.23). Genes: dut (ADIARSV_1811, R9GT40)
  dUTP + H2O = dUMP + diphosphate + H(+) [RHEA:10248]
